Glycolysis in Hyaloscypha variabilis F

Class: Carbohydrate degradation. Proteins placed by automatic annotation (unreviewed entries).

Sub-pathway: D-glyceraldehyde 3-phosphate and glycerone phosphate from D-glucose
Step 1 of 4: hexokinase (EC 2.7.1.1). Genes: L207DRAFT_176950 (A0A2J6R272)
  a D-hexose + ATP = a D-hexose 6-phosphate + ADP + H(+) [RHEA:22740]
  D-fructose + ATP = D-fructose 6-phosphate + ADP + H(+) [RHEA:16125]
Step 2 of 4: glucose-6-phosphate isomerase (EC 5.3.1.9). Genes: pgi (L207DRAFT_627819, A0A2J6S8K4)
  alpha-D-glucose 6-phosphate = beta-D-fructose 6-phosphate [RHEA:11816]
Step 3 of 4: 6-phosphofructokinase (EC 2.7.1.11). Genes: L207DRAFT_502208 (A0A2J6QWW4)
  beta-D-fructose 6-phosphate + ATP = beta-D-fructose 1,6-bisphosphate + ADP + H(+) [RHEA:16109]
Step 4 of 4: fructose-bisphosphate aldolase (EC 4.1.2.13). Genes: L207DRAFT_459114 (A0A2J6RPR5), L207DRAFT_607188 (A0A2J6SAA6), L207DRAFT_447478 (A0A2J6SCK9), L207DRAFT_539919 (A0A2J6SDA6)
  beta-D-fructose 1,6-bisphosphate = D-glyceraldehyde 3-phosphate + dihydroxyacetone phosphate [RHEA:14729]

Sub-pathway: D-glyceraldehyde 3-phosphate from glycerone phosphate
Step 1 of 1: triose-phosphate isomerase (EC 5.3.1.1). Genes: L207DRAFT_543591 (A0A2J6RSJ2)
  D-glyceraldehyde 3-phosphate = dihydroxyacetone phosphate [RHEA:18585]

Sub-pathway: pyruvate from D-glyceraldehyde 3-phosphate
Step 1 of 5: glyceraldehyde-3-phosphate dehydrogenase (phosphorylating) (EC 1.2.1.12); glyceraldehyde-3-phosphate dehydrogenase (NAD(P)(+)) (phosphorylating) (EC 1.2.1.59). Genes: L207DRAFT_548039 (A0A2J6R4L9), L207DRAFT_584140 (A0A2J6RJP2), L207DRAFT_510273 (A0A2J6RZ54)
  D-glyceraldehyde 3-phosphate + phosphate + NAD(+) = (2R)-3-phospho-glyceroyl phosphate + NADH + H(+) [RHEA:10300]
Step 3 of 5: phosphoglycerate mutase (2,3-diphosphoglycerate-dependent) (EC 5.4.2.11); phosphoglycerate mutase (2,3-diphosphoglycerate-independent) (EC 5.4.2.12). Genes: L207DRAFT_510756 (A0A2J6RVJ4)
  (2R)-2-phosphoglycerate = (2R)-3-phosphoglycerate [RHEA:15901]
Step 4 of 5: phosphopyruvate hydratase (EC 4.2.1.11). Genes: L207DRAFT_170235 (A0A2J6R4F2), L207DRAFT_428322 (A0A2J6RML3)
  (2R)-2-phosphoglycerate = phosphoenolpyruvate + H2O [RHEA:10164]
Step 5 of 5: pyruvate kinase (EC 2.7.1.40). Genes: L207DRAFT_589290 (A0A2J6R5D4)
  pyruvate + ATP = phosphoenolpyruvate + ADP + H(+) [RHEA:18157]

Not placed at a step:
Other members. Genes: L207DRAFT_587661 (A0A2J6RA30), L207DRAFT_515930 (A0A2J6RCG8), L207DRAFT_551085 (A0A2J6S9X7), L207DRAFT_414477 (A0A2J6SBL0)
